FoF1-type ATP synthase in Yimella cx-51

Genome GCF_017654605.1 (Actinomycetota); 8 of 12 orthologous groups present.

- AtpA, FoF1-type ATP synthase, alpha subunit (COG0056; EC 7.1.2.2): J5M86_RS10470 (WP_188060407.1, 544 aa)
- AtpD, FoF1-type ATP synthase, beta subunit (COG0055; EC 7.1.2.2): J5M86_RS10460 (WP_188060409.1, 485 aa)
- AtpG, FoF1-type ATP synthase, gamma subunit (COG0224; EC 7.1.2.2): J5M86_RS10465 (WP_188060408.1, 307 aa)
- AtpH, FoF1-type ATP synthase, delta subunit (COG0712; EC 7.1.2.2): J5M86_RS10475 (WP_244328320.1, 271 aa)
- AtpC, FoF1-type ATP synthase, epsilon subunit (COG0355; EC 7.1.2.2): J5M86_RS10435 (WP_188060413.1, 91 aa)
- AtpB, FoF1-type ATP synthase, membrane subunit a (COG0356; EC 7.1.2.2): J5M86_RS10490 (WP_188060405.1, 276 aa)
- AtpF, FoF1-type ATP synthase, membrane subunit b or b' (COG0711; EC 7.1.2.2): J5M86_RS10480 (WP_244328569.1, 202 aa)
- AtpE, FoF1-type ATP synthase, membrane subunit c/Archaeal/vacuolar-type H+-ATPase, subunit K (COG0636; EC 7.1.2.2): J5M86_RS10485 (WP_188060406.1, 66 aa)
Not found in this genome: AtpI (COG3312), AtpZ (COG5336), Atp1 (COG5756), AtpR (COG5757)
